Pyrimidine catabolism in Desulforegula conservatrix Mb1Pa
Subsystem of EMBL GEMs Desulforegula conservatrix Mb1Pa, a genome-scale metabolic model of Desulforegula conservatrix Mb1Pa. It holds 3 reactions and 1 gene.
The model file names no subsystems; reactions are grouped by the subsystem or pathway that their identifiers have in BiGG, VMH, KEGG or MetaCyc, so a group may be only a fragment of its pathway.

1. Dihydropyrimidinase (5,6-dihydrouracil), EC 3.5.2.2
   5,6-dihydrouracil + H2O → H+ + N-Carbamoyl-beta-alanine  (cytosol)
   Genes: WP_035277445.1

2. B-ureidopropionase, EC 3.5.1.6
   2 H+ + H2O + N-Carbamoyl-beta-alanine → Beta-Alanine + CO2 + Ammonium  (cytosol)

3. Dihydrouracil dehydrogenase (NADP), EC 1.3.1.2
   5,6-dihydrouracil + NADP+ ⇌ H+ + NADPH + Uracil  (cytosol)